A KEGG organism pathway
Organism: Phototrophicus methaneseepsis (Prokaryotes > Bacteria > Chloroflexota > Phototrophicus)
Projected from a reference pathway through KEGG orthologs, so not all of it need apply to this organism.

[Reactions]
Acrylic acid => Propenoyl-CoA. Acetyl-CoA + Acrylic acid <=> Acetate + Propenoyl-CoA (R05509, EC 2.8.3.12). Catalysed by glutaconate CoA-transferase, subunit B: G4Y79_14405.
Acrylamide => Acrylic acid. Acrylic acid + Ammonia <=> Acrylamide + H2O (R05551, EC 3.5.1.4). Catalysed by amidase: G4Y79_03270.
3-Vinylcatechol => 2-Hydroxy-6-oxoocta-2,4,7-trienoate. 3-Vinylcatechol + Oxygen <=> 2-Hydroxy-6-oxoocta-2,4,7-trienoate (R05404, EC 1.13.11.2). Catalysed by catechol 2,3-dioxygenase: G4Y79_23765.
2-Phenylacetamide => Phenylacetic acid. 2-Phenylacetamide + H2O <=> Phenylacetic acid + Ammonia (R02540, EC 3.5.1.4). Catalysed by amidase: G4Y79_03270.

[Other genes on the map]
G4Y79_14430: CoA transferase subunit

This pathway is Styrene degradation - Phototrophicus methaneseepsis.
KEGG pathway pmet00643
Class: Metabolism > Xenobiotics biodegradation and metabolism
